Organism: Adhaeretor mobilis HG15A2, genome GCF_007741515.1 (Planctomycetota); 1 of 1 orthologous groups of one pathway present.

- Eda, 2-keto-3-deoxy-6-phosphogluconate aldolase (COG0800; EC 4.1.2.14): HG15A2_RS08485 (WP_145059672.1, 229 aa), HG15A2_RS11495 (WP_145060392.1, 265 aa), HG15A2_RS17215 (WP_145061704.1, 213 aa)
  2-dehydro-3-deoxy-6-phospho-D-gluconate = D-glyceraldehyde 3-phosphate + pyruvate

Pathway or system: Entner-Doudoroff pathway.
